Ether lipid biosynthesis in Oenanthe oenanthe

Class: Glycerolipid metabolism. Proteins placed by automatic annotation (unreviewed entries).

Member: alkylglycerone-phosphate synthase (EC 2.5.1.26). Genes: Agps_0 (OENOEN_R13039, A0A7L1DXD3), Agps_2 (OENOEN_R12698, A0A7L1EKZ3), Agps_1 (OENOEN_R12697, A0A7L1EM01)
  a long chain fatty alcohol + a 1-acylglycerone 3-phosphate = a 1-O-alkylglycerone 3-phosphate + a long-chain fatty acid + H(+) [RHEA:36171]
